Protein modification > glycosylation > N-linked glycosylation > complex N-glycan maturation > beta-1,3-galactosyltransferase
Chenopodium quinoa, MapMan bin assignment (PLAZA 5.0)

Identifier: 18.1.1.6.9
Parent bin: Protein modification > glycosylation > N-linked glycosylation > complex N-glycan maturation

Genes assigned to this bin (1):
- LOC110712624 (beta-1,3-galactosyltransferase GALT1-like)
